Valine, leucine, and isoleucine metabolism in Weissella confusa LBAE C39 2
Subsystem of AGORA2 Weissella confusa LBAE C39 2, a genome-scale metabolic model of Weissella confusa LBAE C39 2, version 2.01. It holds 6 reactions and 2 genes.

1. pyruvatethiamin diphosphate acetaldehydetransferase (ACLS_a), EC 2.2.1.6
   H+ + Pyruvate + Thiamine diphosphate → CO2 + Hydroxy ethyl Thiamin diphosphate  (cytosol)
   Genes: 1127131.3.peg.1046

2. 3 hydroxyisobutyrate dehydrogenase (HIBD), EC 1.1.1.31
   3-hydroxy-2-methylpropanoate + NAD+ → 2-methyl-3-oxopropanoate + H+ + NADH  (cytosol)
   Genes: g.24438.CDS.173

3. Isoleucine Transaminase (ILETA), EC 2.6.1.42
   2-Oxoglutarate + L-isoleucine ⇌ 3-methyl-2-oxopentanoate + L-glutamate  (cytosol)

4. 2-oxoisovalerate dehydrogenase (acylating; 3-methyl-2-oxopentanoate) (OIVD3), EC 1.2.1.25
   3-methyl-2-oxopentanoate + CoA + NAD+ → 2-methylbutanoyl-CoA(4-) + CO2 + NADH  (cytosol)

5. Leucine Transaminase (LEUTA), EC 2.6.1.42, 2.6.1.6, 2.6.1.67
   2-Oxoglutarate + L-leucine ⇌ 4-methyl-2-oxopentanoate + L-glutamate  (cytosol)

6. 2-oxoisovalerate dehydrogenase (acylating; 4-methyl-2-oxopentaoate) (OIVD1r), EC 1.2.1.25
   4-methyl-2-oxopentanoate + CoA + NAD+ ⇌ CO2 + Isovaleryl-CoA + NADH  (cytosol)